Organism: Hordeum vulgare
Source: MapMan bin assignment (PLAZA 5.0)

Hydroxylase (2):
Horvu_MOREX_5H01G393800, Horvu_MOREX_6H01G415700

MapMan bin: Phytohormone action > abscisic acid > conjugation and degradation
Identifier: 11.1.3
Parent bin: Phytohormone action > abscisic acid
Child terms with annotated genes: Phytohormone action > abscisic acid > conjugation and degradation > abscisic acid hydroxylase (2)
